Protoporphyrin-IX biosynthesis in Kribbella sandramycini

Class: Porphyrin-containing compound metabolism. Proteins placed by automatic annotation (unreviewed entries).

Sub-pathway: 5-aminolevulinate from L-glutamyl-tRNA(Glu)
Step 1 of 2: glutamyl-tRNA reductase (EC 1.2.1.70). Genes: hemA (HPO96_20205, A0A7Y4NZY5)
  (S)-4-amino-5-oxopentanoate + tRNA(Glu) + NADP(+) = L-glutamyl-tRNA(Glu) + NADPH + H(+) [RHEA:12344]
Step 2 of 2: glutamate-1-semialdehyde 2,1-aminomutase (EC 5.4.3.8). Genes: hemL (HPO96_20075, A0A7Y4L1F3)
  (S)-4-amino-5-oxopentanoate = 5-aminolevulinate [RHEA:14265]

Sub-pathway: coproporphyrinogen-III from 5-aminolevulinate
Step 1 of 4: porphobilinogen synthase (EC 4.2.1.24). Genes: hemB (HPO96_20190, A0A7Y4L1H1)
  2 5-aminolevulinate = porphobilinogen + 2 H2O + H(+) [RHEA:24064]
Step 4 of 4: uroporphyrinogen decarboxylase (EC 4.1.1.37). Genes: hemE (HPO96_13170, A0A7Y4NZ38)
  uroporphyrinogen III + 4 H(+) = coproporphyrinogen III + 4 CO2 [RHEA:19865]
